A KEGG organism pathway
Organism: Acutalibacter muris (Prokaryotes > Bacteria > Clostridia > Acutalibacter)
The steps and any description are KEGG's general ones. This genome's genes are matched to them by orthology.

Reaction sequence 1
(1) L-Glutamate => L-Glutamyl 5-phosphate. ATP + L-Glutamate <=> ADP + L-Glutamyl 5-phosphate (R00239, EC 2.7.2.11). Catalysed by glutamate 5-kinase: ADH66_06475.
(2) L-Glutamyl 5-phosphate => L-Glutamate 5-semialdehyde. L-Glutamate 5-semialdehyde + Orthophosphate + NADP+ <=> L-Glutamyl 5-phosphate + NADPH + H+ (R03313, EC 1.2.1.41). Catalysed by glutamate-5-semialdehyde dehydrogenase: ADH66_06470.
(3) L-Glutamate 5-semialdehyde <=> (S)-1-Pyrroline-5-carboxylate. L-Glutamate 5-semialdehyde <=> (S)-1-Pyrroline-5-carboxylate + H2O (R03314). Non-enzymatic.
(4) (S)-1-Pyrroline-5-carboxylate <=> L-Proline. L-Proline + NADP+ <=> (S)-1-Pyrroline-5-carboxylate + NADPH + H+ (R01251, EC 1.5.1.2). Catalysed by pyrroline-5-carboxylate reductase: ADH66_06465.

Further reactions
* (S)-1-Pyrroline-5-carboxylate <=> L-Proline. L-Proline + NAD+ <=> (S)-1-Pyrroline-5-carboxylate + NADH + H+ (R01248, EC 1.5.1.2). Catalysed by pyrroline-5-carboxylate reductase: ADH66_06465.
* Putrescine => N-Acetylputrescine. Acetyl-CoA + Putrescine <=> CoA + N-Acetylputrescine (R01154, EC 2.3.1.57). Catalysed by diamine N-acetyltransferase: ADH66_04585, ADH66_16235.
* L-1-Pyrroline-3-hydroxy-5-carboxylate => Hydroxyproline. Hydroxyproline + NAD+ <=> L-1-Pyrroline-3-hydroxy-5-carboxylate + NADH + H+ (R03291, EC 1.5.1.2). Catalysed by pyrroline-5-carboxylate reductase: ADH66_06465.
* L-1-Pyrroline-3-hydroxy-5-carboxylate => Hydroxyproline. Hydroxyproline + NADP+ <=> L-1-Pyrroline-3-hydroxy-5-carboxylate + NADPH + H+ (R03293, EC 1.5.1.2). Catalysed by pyrroline-5-carboxylate reductase: ADH66_06465.

Name of this pathway: Arginine and proline metabolism - Acutalibacter muris
KEGG pathway amur00330
Class: Metabolism > Amino acid metabolism

Modules complete in this genome
* Proline biosynthesis, glutamate => proline (M00015)
